Pathway: Phenylalanine, tyrosine and tryptophan biosynthesis - Staphylococcus piscifermentans
KEGG pathway spic00400
Organism: Staphylococcus piscifermentans (Prokaryotes > Bacteria > Bacilli > Staphylococcus)
Projected from a reference pathway through KEGG orthologs, so not all of it need apply to this organism.
Only part of this genome's gene assignments is listed here.
Class: Metabolism > Amino acid metabolism

[Tryptophan biosynthesis, chorismate => tryptophan (module M00023, complete in this genome)]
1) Chorismate => Anthranilate. Chorismate + Ammonia <=> Anthranilate + Pyruvate + H2O (R00985, EC 4.1.3.27). Catalysed by anthranilate synthase component I: trpE (SAMEA4384060_1564); anthranilate synthase component II: trpG (SAMEA4384060_1563). Alternatively: Chorismate + L-Glutamine <=> Anthranilate + Pyruvate + L-Glutamate (R00986, EC 4.1.3.27). Catalysed by anthranilate synthase component I: trpE; anthranilate synthase component II: trpG.
2) Anthranilate <=> N-(5-Phospho-D-ribosyl)anthranilate. N-(5-Phospho-D-ribosyl)anthranilate + Diphosphate <=> Anthranilate + 5-Phospho-alpha-D-ribose 1-diphosphate (R01073, EC 2.4.2.18). Catalysed by anthranilate phosphoribosyltransferase: trpD (SAMEA4384060_1562).
3) N-(5-Phospho-D-ribosyl)anthranilate <=> 1-(2-Carboxyphenylamino)-1-deoxy-D-ribulose 5-phosphate (R03509, EC 5.3.1.24). Catalysed by phosphoribosylanthranilate isomerase: trpF (SAMEA4384060_1560).
4) 1-(2-Carboxyphenylamino)-1-deoxy-D-ribulose 5-phosphate <=> Indoleglycerol phosphate. 1-(2-Carboxyphenylamino)-1-deoxy-D-ribulose 5-phosphate <=> Indoleglycerol phosphate + CO2 + H2O (R03508, EC 4.1.1.48). Catalysed by indole-3-glycerol phosphate synthase: trpC (SAMEA4384060_1561).
5) Indoleglycerol phosphate <=> L-Tryptophan. L-Serine + Indoleglycerol phosphate <=> L-Tryptophan + D-Glyceraldehyde 3-phosphate + H2O (R02722, EC 4.2.1.20). Catalysed by tryptophan synthase alpha chain: trpA (SAMEA4384060_1558); tryptophan synthase beta chain: trpB (SAMEA4384060_1559).

[Shikimate pathway, phosphoenolpyruvate + erythrose-4P => chorismate (module M00022, partly present)]
1) Phosphoenolpyruvate + D-Erythrose 4-phosphate => 2-Dehydro-3-deoxy-D-arabino-heptonate 7-phosphate. Phosphoenolpyruvate + D-Erythrose 4-phosphate + H2O <=> 2-Dehydro-3-deoxy-D-arabino-heptonate 7-phosphate + Orthophosphate (R01826, EC 2.5.1.54). Catalysed by 3-deoxy-7-phosphoheptulonate synthase / chorismate mutase: aroA_1 (SAMEA4384060_1222).
2) 2-Dehydro-3-deoxy-D-arabino-heptonate 7-phosphate => 3-Dehydroquinate. 2-Dehydro-3-deoxy-D-arabino-heptonate 7-phosphate <=> 3-Dehydroquinate + Orthophosphate (R03083, EC 4.2.3.4). Catalysed by 3-dehydroquinate synthase: aroB (SAMEA4384060_1472).
3) 3-Dehydroquinate <=> 3-Dehydroshikimate. 3-Dehydroquinate <=> 3-Dehydroshikimate + H2O (R03084, EC 4.2.1.10). Catalysed by 3-dehydroquinate dehydratase I: aroD (SAMEA4384060_2067).
4) 3-Dehydroshikimate <=> Shikimate. Shikimate + NADP+ <=> 3-Dehydroshikimate + NADPH + H+ (R02413, EC 1.1.1.25). Catalysed by shikimate dehydrogenase: aroE (SAMEA4384060_1351).
5) Shikimate => Shikimate 3-phosphate. Reaction R02412.
6) Shikimate 3-phosphate <=> 5-O-(1-Carboxyvinyl)-3-phosphoshikimate. Phosphoenolpyruvate + Shikimate 3-phosphate <=> Orthophosphate + 5-O-(1-Carboxyvinyl)-3-phosphoshikimate (R03460, EC 2.5.1.19). Catalysed by 3-phosphoshikimate 1-carboxyvinyltransferase: aroA_2 (SAMEA4384060_1473).
7) 5-O-(1-Carboxyvinyl)-3-phosphoshikimate => Chorismate. 5-O-(1-Carboxyvinyl)-3-phosphoshikimate <=> Chorismate + Orthophosphate (R01714, EC 4.2.3.5). Catalysed by chorismate synthase: aroC (SAMEA4384060_1471).

[Further reactions]
  Chorismate <=> Prephenate (R01715, EC 5.4.99.5). Catalysed by 3-deoxy-7-phosphoheptulonate synthase / chorismate mutase: aroA_1.
  Prephenate => Phenylpyruvate. Prephenate <=> Phenylpyruvate + H2O + CO2 (R01373, EC 4.2.1.51). Catalysed by prephenate dehydratase: pheA (SAMEA4384060_1033).
  Phenylpyruvate <=> L-Phenylalanine. L-Phenylalanine + 2-Oxoglutarate <=> Phenylpyruvate + L-Glutamate (R00694, EC 2.6.1.9). Catalysed by histidinol-phosphate aminotransferase: hisC_1 (SAMEA4384060_1931), hisC_2 (SAMEA4384060_2147).
  Prephenate <=> 3-(4-Hydroxyphenyl)pyruvate. Prephenate + NAD+ <=> 3-(4-Hydroxyphenyl)pyruvate + CO2 + NADH + H+ (R01728, EC 1.3.1.12). Catalysed by prephenate dehydrogenase: tyrA (SAMEA4384060_1568).
  3-(4-Hydroxyphenyl)pyruvate <=> L-Tyrosine. L-Tyrosine + 2-Oxoglutarate <=> 3-(4-Hydroxyphenyl)pyruvate + L-Glutamate (R00734, EC 2.6.1.9). Catalysed by histidinol-phosphate aminotransferase: hisC_1, hisC_2.
  L-Arogenate => L-Phenylalanine. L-Arogenate <=> L-Phenylalanine + H2O + CO2 (R00691, EC 4.2.1.51). Catalysed by prephenate dehydratase: pheA.
  Indoleglycerol phosphate <=> Indole. Indoleglycerol phosphate <=> Indole + D-Glyceraldehyde 3-phosphate (R02340, EC 4.2.1.20). Catalysed by tryptophan synthase alpha chain: trpA; tryptophan synthase beta chain: trpB.
  Indole => L-Tryptophan. L-Serine + Indole <=> L-Tryptophan + H2O (R00674, EC 4.2.1.20). Catalysed by tryptophan synthase alpha chain: trpA; tryptophan synthase beta chain: trpB.

[Modules complete in this genome]
  Tryptophan biosynthesis, chorismate => tryptophan (M00023)
